CDP-diacylglycerol biosynthesis in Sphingomonas mucosissima

Class: Phospholipid metabolism. Proteins placed by automatic annotation (unreviewed entries).

Sub-pathway: CDP-diacylglycerol from sn-glycerol 3-phosphate
Step 3 of 3: phosphatidate cytidylyltransferase (EC 2.7.7.41). Genes: cdsA (SPMU_10400, A0A245ZSL3)
  a 1,2-diacyl-sn-glycero-3-phosphate + CTP + H(+) = a CDP-1,2-diacyl-sn-glycerol + diphosphate [RHEA:16229]
